# DNA replication - Trichoplusia ni (cabbage looper)
KEGG pathway tnl03030
Organism: Trichoplusia ni (cabbage looper) (Eukaryotes > Animals > Insects > Lepidoptera)
Projected from a reference pathway through KEGG orthologs, so not all of it need apply to this organism.
Class: Genetic Information Processing > Replication and repair

## Genes
mtSSB (113508427): single-stranded DNA-binding protein, mitochondrial [K03111]
113492827: ribonuclease H1-like [K03469; EC 3.1.26.4]
113492828: ribonuclease H1-like [K03469; EC 3.1.26.4]
RpA-70 (113498438): replication protein [K07466]
Pcna (113495246): proliferating cell nuclear antigen [K04802]
Dna2 (113502952): DNA replication ATP-dependent helicase/nuclease DNA2 [K10742; EC 5.6.2.3, 3.1.-.-]
Fen1 (113494318): flap endonuclease 1 [K04799; EC 3.1.-.-]
DNAlig1 (113494405): DNA ligase 1 [K10747; EC 6.5.1.1, 6.5.1.6, 6.5.1.7]
DNApol-alpha180 (113492873): DNA polymerase alpha catalytic subunit [K02320; EC 2.7.7.7]
DNApol-alpha73 (113498921): DNA polymerase alpha subunit [K02321]
DNApol-alpha50 (113504498): DNA primase small subunit [K02684; EC 2.7.7.102]
113493431: DNA primase large subunit-like [K02685]
Prim2 (113501495): DNA primase large subunit [K02685]
PolD1 (113504395): DNA polymerase delta catalytic subunit [K02327; EC 2.7.7.7]
PolD2 (113496567): DNA polymerase delta small subunit [K02328]
113496329: DNA polymerase delta subunit 3-like [K03504]
DNApol-epsilon255 (113505019): DNA polymerase epsilon catalytic subunit [K02324; EC 2.7.7.7]
DNApol-epsilon58 (113495663): DNA polymerase epsilon subunit 2 [K02325; EC 2.7.7.7]
Chrac-14 (113505129): DNA polymerase epsilon subunit 3 [K02326; EC 2.7.7.7]
PolE4 (113502339): DNA polymerase epsilon subunit 4 [K03506; EC 2.7.7.7]
Mcm2 (113499445): DNA replication licensing factor Mcm2 [K02540; EC 5.6.2.3]
113507327: DNA replication licensing factor Mcm2-like [K02540; EC 5.6.2.3]
Mcm3 (113493407): DNA replication licensing factor Mcm3 [K02541; EC 5.6.2.3]
dpa (113503128): DNA replication licensing factor MCM4 [K02212; EC 5.6.2.3]
Mcm5 (113498723): DNA replication licensing factor Mcm5 [K02209; EC 5.6.2.3]
Mcm6 (113495298): DNA replication licensing factor Mcm6 [K02542; EC 5.6.2.3]
Mcm7 (113492876): DNA replication licensing factor Mcm7 [K02210; EC 5.6.2.3]
113498958: replication protein
113498963: replication protein
Gnf1 (113492940): replication factor [K10754]
